# Cell cycle organisation > cytokinesis > endoplasmic reticulum (ER) reorganisation > ER-associated protein (Reticulon)

Organism: Solanum lycopersicum
Source: MapMan bin assignment (PLAZA 5.0)

Genes assigned to this bin (15):
- LOC101244770 (reticulon-like protein B14)
- LOC101247654 (reticulon-like protein B5)
- LOC101247935 (reticulon-like protein B8)
- LOC101262660 (reticulon-like protein B1)
- LOC101255798 (reticulon-like protein B16)
- LOC101258070 (reticulon-like protein B6)
- Solyc02g090370.4
- LOC101259405 (reticulon-like protein B8)
- Solyc06g082740.3
- LOC101255422 (reticulon-like protein B12)
- LOC101260015 (reticulon-like protein B2)
- LOC101251723 (reticulon-like protein B11)
- LOC101258243 (reticulon-like protein B9)
- LOC101244605 (reticulon-like protein B4)
- LOC101259083 (reticulon-like protein B1)

Identifier: 13.4.5.1
Parent bin: Cell cycle organisation > cytokinesis > endoplasmic reticulum (ER) reorganisation
